Organism: Musa acuminata
Source: MapMan bin assignment (PLAZA 5.0)

Genes assigned to this bin (1):
- Ma08_g32750

MapMan bin: Protein biosynthesis > organelle machinery > plastidial ribosome > plastidial ribosome-associated proteins > ribosome biogenesis GTPase (RgbA)
Identifier: 17.7.2.3.7
Parent bin: Protein biosynthesis > organelle machinery > plastidial ribosome > plastidial ribosome-associated proteins
